Organism: Solanum tuberosum
Source: MapMan bin assignment (PLAZA 5.0)

Genes assigned to this bin (1):
- LOC102591001 (putative lysine-specific demethylase JMJD5)

MapMan bin: Chromatin organisation > post-translational histone modification > histone lysine methylation > JmjC group histone demethylase activities > histone demethylase (PKDM12)
Identifier: 12.3.3.8.8
Parent bin: Chromatin organisation > post-translational histone modification > histone lysine methylation > JmjC group histone demethylase activities
